EMBL GEMs Lacinutrix mariniflava AKS432, a genome-scale metabolic model of Lacinutrix mariniflava AKS432: subsystems with one or two reactions
The model file names no subsystems; reactions are grouped by the subsystem or pathway that their identifiers have in BiGG, VMH, KEGG or MetaCyc, so a group may be only a fragment of its pathway.

Ubiquinone and other terpenoid-quinone biosynthesis
1. 2 succinyl 6 hydroxy 2 4 cyclohexadiene 1 carboxylate synthase (2S6HCCi), EC 2.2.1.9, 2.5.1.64, 4.1.1.71
   2-Oxoglutarate + H+ + Isochorismate => 2-Succinyl-6-hydroxy-2,4-cyclohexadiene-1-carboxylate + CO2 + Pyruvate  (cytosol)
   Genes: WP_055445765.1

Benzoate degradation
1. 3-oxoadipyl-CoA thiolase (3OXCOAT), EC 2.3.1.174
   CoA + 3-Oxoadipyl-CoA => Acetyl-CoA + Succinyl-CoA  (cytosol)
   Genes: WP_055447873.1

Urea cycle and metabolism of amino groups
1. 4-Aminobutyraldehyde:NAD+ oxidoreductase (4ABUTD), EC 1.2.1.3
   4-Aminobutanal + H2O + NADP+ => 4-Aminobutanoate + 2 H+ + NADPH  (cytosol)
   Genes: WP_055446301.1

Aminosugars metabolism
1. Phosphoacetylglucosamine mutase (ACGAMPM), EC 5.4.2.3
   N-Acetyl-D-glucosamine 6-phosphate <=> N-Acetyl-D-glucosamine 1-phosphate  (cytosol)

Carbohydrate Metabolism
1. Acetolactate decarboxylase (ACLDC), EC 4.1.1.5
   (S)-2-Acetolactate + H+ => CO2 + R Acetoin  (cytosol)
   Genes: WP_055445950.1

Fatty Acid Degradation
1. Acyl-CoA dehydrogenase (butanoyl-CoA) (ACOAD1), EC 1.3.99.2
   Crotonoyl-CoA + H+ + NADH => Butanoyl-CoA + NAD+  (cytosol)
   Genes: WP_055448104.1 or WP_055448222.1 or WP_055448417.1
2. Acyl-CoA dehydrogenase (hexanoyl-CoA) (ACOAD2), EC 1.3.1.44
   H+ + Trans-Hex-2-enoyl-CoA + NADH => Hexanoyl-CoA (n-C6:0CoA) + NAD+  (cytosol)
   Genes: WP_055448104.1

Vitamins and Cofactor Biosynthesis
1. Acyl Carrier Protein Synthase (ACPS), EC 3.6.1.-
   CoA + H2O => 2 H+ + Pantetheine 4'-phosphate + Adenosine 3',5'-bisphosphate  (cytosol)
   Genes: WP_055448366.1
2. Phosphopantothenate-cysteine ligase (PPNCL), EC 6.3.2.5
   D-4'-Phosphopantothenate + CTP + L-Cysteine => N-((R)-4-Phosphopantothenoyl)-L-cysteine + CDP + H+ + Phosphate  (cytosol)
   Genes: WP_055446513.1

Propanoate metabolism
1. Acetyl-CoA synthase (propionate) (ACS2), EC 6.2.1.17
   ATP + CoA + Propionate (n-C3:0) => AMP + Propanoyl-CoA + Diphosphate  (cytosol)
   Genes: WP_055446293.1
2. Propionyl-CoA carboxylase (PPCOAC), EC 6.4.1.3
   ATP + Bicarbonate + Propanoyl-CoA => ADP + H+ + (S)-Methylmalonyl-CoA + Phosphate  (cytosol)
   Genes: WP_055446269.1

Nucleotides
1. Adenylate kinase (d form) (ADKd)
   DAMP + DATP <=> 2 DADP  (cytosol)
   Genes: WP_083476286.1
2. Sulfate adenylyltransferase (SADT), EC 2.7.7.4
   ATP + H+ + Sulfate => Adenosine 5'-phosphosulfate + Diphosphate  (cytosol)
   Genes: WP_055448005.1 and WP_055448239.1

Coenzymes and prosthetic groups
1. 4 amino 5 hydroxymethyl 2 methylpyrimidine synthetase (AHMMPS_1)
   5-amino-1-(5-phospho-D-ribosyl)imidazole + H2O => 4-Amino-5-hydroxymethyl-2-methylpyrimidine + Glycolaldehyde + 0.5 O2 + Phosphate  (cytosol)
   Genes: WP_055447890.1

IMP Biosynthesis
1. Phosphoribosylaminoimidazole carboxylase (AIRCr), EC 4.1.1.21
   5-amino-1-(5-phospho-D-ribosyl)imidazole + CO2 <=> 5-amino-1-(5-phospho-D-ribosyl)imidazole-4-carboxylate + H+  (cytosol)
   Genes: WP_055447836.1 and WP_055447843.1

Glycerolipid metabolism
1. Alcohol dehydrogenase  glycerol  NADP (ALCD19y), EC 1.1.1.72
   D-Glyceraldehyde + H+ + NADPH => Glycerol + NADP+  (cytosol)
   Genes: WP_055447050.1 or WP_055447138.1
2. D-Glyceraldehyde dehydrogenase (GLYALDDr), EC 1.2.1.3
   D-Glyceraldehyde + H2O + NAD+ => (R)-Glycerate + 2 H+ + NADH  (cytosol)
   Genes: WP_055445747.1 or WP_055445956.1 or WP_055446301.1 or WP_055447880.1

1 2 Propanediol Catabolism
1. Alcohol dehydrogenase Propanal (ALCD3ir), EC 1.1.1.202
   H+ + NADH + Propanal <=> NAD+ + 1-Propanol  (cytosol)
2. Methylmalonate-semialdehyde dehydrogenase (propanol) (MMSAD2), EC 1.2.1.87
   CoA + NAD+ + Propanal <=> H+ + NADH + Propanoyl-CoA  (cytosol)

Redox Metabolism
1. Aldehyde dehydrogenase  formaldehyde  NAD (ALDD1), EC 1.2.1.46
   Formaldehyde + H2O + NAD+ => Formate + 2 H+ + NADH  (cytosol)
   Genes: WP_055445956.1 or WP_055445993.1 or WP_055447880.1

Tryptophan metabolism
1. Aldehyde dehydrogenase (indole-3-acetaldehyde, NAD) (ALDD20x), EC 1.2.1.3
   H2O + NAD+ + Indole 3 acetaldehyde => 2 H+ + NADH + Indole 3 acetate  (cytosol)
   Genes: WP_055445747.1
2. Tryptophan transaminase (TRPTA), EC 2.6.1.27
   2-Oxoglutarate + L-Tryptophan <=> L-Glutamate + Indolepyruvate  (cytosol)
   Genes: WP_055447461.1

Starch metabolism
1. Amylose hydrolysis by alpha-1,4-amylase (AMYLe)
   199 H2O + Amylose (n=300 repeat units, alpha-1,4-glc) => 100 D-Glucose + 100 Maltose  (extracellular space)
   Genes: WP_055448061.1

Phenylalanine, tyrosine and tryptophan biosynthesis
1. Anthranilate synthase 2 (ANS2), EC 4.1.3.27
   Chorismate + Ammonium => Anthranilate + H+ + H2O + Pyruvate  (cytosol)
   Genes: WP_055448147.1 and WP_055448148.1

ATP-driven transport
1. L-arginine transport via ABC system (ARGabc), EC 3.6.3.21
   ATP [cytosol] + H2O [cytosol] + L-Arginine [extracellular space] => ADP [cytosol] + L-Arginine [cytosol] + H+ [cytosol] + Phosphate [cytosol]

Alanine, aspartate and glutamate metabolism
1. Aspartate 4-decarboxylase (ASP4DC), EC 4.1.1.12
   L-Aspartate + H+ => L-Alanine + CO2  (cytosol)
   Genes: WP_055445959.1

Alternate Carbon and Nitrogen source, Amines and Polyamines Metabolism
1. Betaine-aldehyde dehydrogenase (BETALDHy), EC 1.2.1.8
   Betaine aldehyde + H2O + NADP+ => Glycine betaine + 2 H+ + NADPH  (cytosol)
2. CHOLINE-SULFATASE-RXN (CHOLSH), EC 3.1.6.6
   H2O + Choline sulfate => Choline + H+ + Sulfate  (cytosol)
   Genes: WP_083476206.1

Transport, ABC system
1. Choline sulfate ABC transporter (CHOLSabc)
   ATP [cytosol] + H2O [cytosol] + Choline sulfate [periplasm] => ADP [cytosol] + H+ [cytosol] + Phosphate [cytosol] + Choline sulfate [cytosol]

cyanophycin metabolism
1. Cyanophycinase (CYPHYC)
   2 H2O + Cyanophycin (multi-Larginyl-poli [L--aspartic acid]) polimer (n+2) => L-Arginine + L-Aspartate + Cyanophycin (multi-Larginyl-poli [L--aspartic acid]) polimer (n)  (cytosol)
   Genes: WP_055446933.1
2. Cyanophycin sinthetase (CYPHYS)
   L-Arginine + L-Aspartate + 2 ATP + Cyanophycin (multi-Larginyl-poli [L--aspartic acid]) polimer (n) => 2 ADP + 2 H+ + 2 Phosphate + Cyanophycin (multi-Larginyl-poli [L--aspartic acid]) polimer (n+2)  (cytosol)
   Genes: WP_055447919.1

Membrane bioenergetics
1. Menauinol oxidase  72 protons (CYTB_B3)
   4 H+ [cytosol] + 0.5 O2 [cytosol] + Menaquinol 7 [cytosol] => H2O [cytosol] + 4 H+ [extracellular space] + Menaquinone 7 [cytosol]
2. NADH dehydrogenase  Menaquinone 7  no proton (NADH4)
   H+ + NADH + Menaquinone 7 => NAD+ + Menaquinol 7  (cytosol)
   Genes: WP_055448373.1

UTP/CTP de novo Synthesis
1. DHORD3, EC 1.3.3.1
   (S)-Dihydroorotate + Menaquinone 6 <=> Orotate + Menaquinol 6  (cytosol)
   Genes: WP_055448665.1

Phenylacetyl-CoA pathway
1. 1,2-Dihydroxy-1,2-dihydrophenylacetyl-CoA Hydratase/Isomerase/Ketothiolase complex (DHPACCOAHIT)
   CoA + 2 H2O + 1,2-Dihydroxy-1,2-dihydrophenylacetyl-CoA => (3S)-3-Hydroxyadipyl-CoA + Acetyl-CoA + H+ + H2  (cytosol)
   Genes: WP_055447869.1 and WP_055447873.1 and WP_055447875.1

Polyprenyl Metabolism
1. Decaprenyl synthase (DPPS), EC 2.5.1.91
   Farnesyl diphosphate + 7 Isopentenyl diphosphate => 7 Diphosphate + All trans Decaprenyl diphosphate  (cytosol)
   Genes: WP_083476254.1
2. Undecaprenyl-diphosphate synthase (UDPDPS)
   Isopentenyl diphosphate + All trans Decaprenyl diphosphate => Diphosphate + Undecaprenyl diphosphate  (cytosol)
   Genes: WP_083476254.1

Fatty acid activation
1. Fatty acid  CoA ligase  hexadecanoate (FACOAL160), EC 6.2.1.3
   ATP + CoA + Hexadecanoate (n-C16:0) => AMP + Palmitoyl-CoA (n-C16:0CoA) + Diphosphate  (cytosol)
   Genes: WP_055448421.1

Central Metabolism
1. Glycerol-3-phosphate dehydrogenase (FAD) (G3PD), EC 1.1.99.5
   FAD + Glycerol 3-phosphate => Dihydroxyacetone phosphate + FADH2  (cytosol)
   Genes: WP_055446845.1
2. 3-oxoacid CoA-transferase (Succinyl-CoA: acetoacetate) (OCOAT1), EC 2.8.3.5
   Acetoacetate + Succinyl-CoA => Acetoacetyl-CoA + Succinate  (cytosol)
   Genes: WP_055447385.1 or WP_055447386.1 or (WP_055447385.1 and WP_055447386.1)

One carbon pool by folate
1. Glycine cleavage complex (GCCb), EC 2.1.2.10
   5,6,7,8-Tetrahydrofolate + S Aminomethyldihydrolipoylprotein => 5,10-Methylenetetrahydrofolate + Ammonium + Dihydrolipolprotein  (cytosol)
   Genes: WP_055446146.1 or (WP_055446146.1 and WP_055446905.1)

Galactose metabolism
1. Beta-glucuronidase (tryptophanyl) (GLCAASE3)
   H2O + Tryptophanyl-beta-D-glucuronide => D-Glucuronate + H+ + L-Tryptophan  (cytosol)
   Genes: WP_055436933.1
2. Glucuronosyltransferase (tryptophanyl) (GLCURT)
   L-Tryptophan + UDP-D-glucuronate <=> UDP + Tryptophanyl-beta-D-glucuronide  (cytosol)

Glyoxylate and dicarboxylate metabolism
1. Glycine oxidase (GLYO1), EC 1.4.3.19, 1.4.3.3
   Glycine + H2O + O2 => Glyoxylate + Hydrogen peroxide + Ammonium  (cytosol)
   Genes: WP_055448046.1
2. Glyoxylate oxidase (GLXO1)
   Glyoxylate + H2O + NAD+ => 2 H+ + NADH + Oxalate  (cytosol)
   Genes: WP_055445956.1 or WP_055446301.1 or WP_055447880.1

Glycogen Metabolism
1. Glycogen hydrolysis by samylases (GLYCOe)
   1124 H2O + Glycogen (n=1500 repeat units) (glc alpha 1,4/6 glc) => 750 D-Glucose + 375 Maltose  (extracellular space)
   Genes: WP_055448061.1

Calvin cycle/Pentose phosphate pathway
1. Glyoxalase I; Ni-dependent (GLYOX_1), EC 4.4.1.5
   (R)-S-Lactoylglutathione <=> Reduced glutathione + Methylglyoxal  (cytosol)

Glutathione metabolism
1. Glutathione peridoxase (GTHPi), EC 1.11.1.9
   2 Reduced glutathione + Hydrogen peroxide => Oxidized glutathione + 2 H2O  (cytosol)
   Genes: WP_055446119.1
2. 5-Oxoproline amidohydrolase (ATP-hydrolysing) (ir) (OPAH), EC 3.5.2.9
   ATP + 2 H2O + 5-Oxoproline => ADP + L-Glutamate + H+ + Phosphate  (cytosol)

Terpenoid backbone biosynthesis
1. Hydroxymethylglutaryl-CoA lyase (HMGL), EC 4.1.3.4
   Hydroxymethylglutaryl CoA => Acetoacetate + Acetyl-CoA  (cytosol)
   Genes: WP_055435341.1

Energy Metabolism
1. Ferredoxin NADPH linked hydrogenase (HYDFDN2r)
   2 H2 + NADP+ + Ferredoxin (oxidized form 4:2) <=> 3 H+ + NADPH + Ferredoxin (reduced form 4:2)  (cytosol)

Fatty acid elongation
1. B-ketoacyl synthetase (palmitate, n-C16:0) (KAS8), EC 2.3.1.85
   Acetyl-CoA + 20 H+ + 7 Malonyl-CoA + 14 NADPH => 7 CO2 + 8 CoA + 6 H2O + Hexadecanoate (n-C16:0) + 14 NADP+  (cytosol)
   Genes: WP_055447195.1 and WP_055447822.1

Respiratory chain
1. LDH D1 (LDH_D1)
   D-Lactate + Menaquinone 6 => Pyruvate + Menaquinol 6  (cytosol)
   Genes: WP_055446052.1

Laminarine Metabolism
1. Laminarinase (extracellular) (LMNe)
   14 H2O + Laminarin (n=30 repeat units, beta -1,3 glc) => 15 Laminaribiose  (extracellular space)
   Genes: WP_055446839.1

Starch and sucrose metabolism
1. Maltose phosphorylase (MPL), EC 2.4.1.8
   Maltose + Phosphate => D-Glucose + Beta D Glucose 1 phosphate  (cytosol)
   Genes: WP_055448060.1

Other
1. Ammomnium proton dissociation (NH3c)
   H+ + Ammonia <=> Ammonium  (cytosol)
   Genes: none (spontaneous)

Biomass and maintenance functions
1. Nucleoside-triphosphatase (ATP) (NTP1), EC 3.6.4.9
   ATP + H2O => ADP + H+ + Phosphate  (cytosol)
   Genes: WP_055445753.1 or WP_055448023.1 or WP_055448310.1
2. ATP maintenance requirement (ATPM), EC 3.6.1.15, 3.6.1.3, 3.6.1.5
   ATP + H2O => ADP + H+ + Phosphate  (cytosol)
   Genes: none (spontaneous)

Nitrite metabolism
1. NTRARz
   Nitrate + Reduced thioredoxin => H2O + Nitrite + Oxidized thioredoxin  (cytosol)
   Genes: WP_055445714.1

Gluconeogenesis
1. Pyruvate dehydrogenase (lipoamide) (PDHa), EC 1.2.4.1
   H+ + Pyruvate + Lipoamide => CO2 + S-Acetyldihydrolipoamide  (cytosol)
   Genes: WP_055446206.1
2. Pyruvate dehydrogenase (dihydrolipoamide) reversible (PDHbr), EC 2.3.1.12
   CoA + S-Acetyldihydrolipoamide <=> Acetyl-CoA + Dihydrolipoamide  (cytosol)

Respiration
1. Polyphosphate kinase (PPK2r)
   ATP + Diphosphate => ADP + Inorganic triphosphate  (cytosol)
   Genes: WP_055446173.1 or WP_055446610.1
2. Polyphosphate kinase (PPKr)
   ATP + Phosphate => ADP + Diphosphate  (cytosol)
   Genes: WP_055446173.1 or WP_055446610.1

Pentose and glucuronate interconversions
1. Ribitol transport in via proton symporter (Rbtt2)
   H+ [extracellular space] + Ribitol [extracellular space] => H+ [cytosol] + Ribitol [cytosol]
2. Ribitol dehydrogenase (RBTDG), EC 1.1.1.56
   NAD+ + Ribitol <=> H+ + NADH + D-Ribulose  (cytosol)

Glycogen and sucrose metabolism
1. Sucrose phosphate synthase (SPS), EC 2.4.1.14
   D-Fructose 6-phosphate + UDPglucose => H+ + Sucrose 6-phosphate + UDP  (cytosol)
   Genes: WP_055448903.1

Cofactor and Prosthetic Group Metabolism
1. Hydrogen peroxide reductase (thioredoxin) (THIORDXi), EC 1.11.1.16
   Hydrogen peroxide + Reduced thioredoxin => 2 H2O + Oxidized thioredoxin  (cytosol)
   Genes: (WP_055445842.1 and WP_055446928.1) or (WP_055445842.1 and WP_055447606.1)